# Staphylococcus aureus M385

Carbohydrate-active enzymes of this genome, by CAZy family (locus or protein name [GenBank protein]).
Taxonomy ID: 1280
Lineage: cellular organisms; Bacteria; Bacillati; Bacillota; Bacilli; Caryophanales; Staphylococcaceae; Staphylococcus
Glycoside Hydrolases (GH) in 15 proteins; GlycosylTransferases (GT) in 22 proteins; Polysaccharide Lyases (PL) in 1 proteins; Carbohydrate Esterases (CE) in 2 proteins; Carbohydrate-Binding Modules (CBM) in 6 proteins

GH1 (2): JMD89_01200 [QST95121.1]; JMD89_10765 (LacG) [QST94383.1]
GH13 (2): JMD89_07250 [QST93741.1]; JMD89_02190 (TreC) [QST95298.1]
GH32 (1): JMD89_09990 [QST94244.1]
GH73 (5): JMD89_08595 [QST94000.1]; JMD89_13185 [QST94837.1]; JMD89_04425 [QST95717.1]; JMD89_11360 [QST94498.1]; JMD89_04870 [QST95799.1]
GH170 (1): JMD89_00840 [QST95050.1]
GHnc (4): JMD89_10285 (SceD) [QST94295.1]; JMD89_12765 (IsaA) [QST94759.1]; JMD89_00385 [QST94967.1]; JMD89_09615 [QST94177.1]
GT2 (5): JMD89_01160 (TarS) [QST95113.1]; JMD89_13295 (PgaC) [QST94857.1]; JMD89_12735 (CrtQ) [QST94754.1]; JMD89_03140 [QST95469.1]; JMD89_03465 (CsbB) [QST95533.1]
GT4 (8): JMD89_00690 (Cap8L) [QST95024.1]; JMD89_00530 [QST94995.1]; JMD89_06990 (BshA) [QST93690.1]; JMD89_00675 [QST95021.1]; JMD89_02715 [QST95388.1]; JMD89_13205 (GtfA) [QST94841.1]; JMD89_02720 [QST95389.1]; JMD89_04780 [QST95781.1]
GT8 (1): JMD89_13200 (GtfB) [QST94840.1]
GT26 (1): JMD89_03120 [QST95465.1]
GT28 (2): JMD89_06790 [QST93652.1]; JMD89_04665 [QST95763.1]
GT51 (3): JMD89_08350 [QST93953.1]; JMD89_09175 (SgtB) [QST94096.1]; JMD89_06950 [QST93682.1]
GT119 (2): JMD89_05175 (FtsW) [QST95859.1]; JMD89_10230 [QST94284.1]
PL8 (1): JMD89_10840 (HysA) [QST94397.1]
CE4 (1): JMD89_13305 (IcaB) [QST94859.1]
CE9 (1): JMD89_03450 (NagA) [QST95530.1]
CBM50 (4): JMD89_07110 (EbpS) [QST93714.1]; JMD89_00430 (SpA) [QST94975.1]; JMD89_03740 [QST95586.1]; JMD89_05860 [QST95989.1]
CBM50+CBM50 (1): JMD89_03265 [QST95494.1]
CBM50+CBM50+CBM50 (1): JMD89_02135 (AaA) [QST95288.1]